Pathway: Nucleocytoplasmic transport - Methanothermobacter thermautotrophicus
KEGG pathway mth03013
Organism: Methanothermobacter thermautotrophicus (Prokaryotes > Archaea > Methanobacteriota > Methanothermobacter)
Derived from the reference map by orthology, which does not show that the pathway is active here.
Class: Genetic Information Processing > Translation

[Genes]
* MTH_1058: translation elongation factor, EF-1 alpha [K03231]
* MTH_1185: translation elongation factor, EF-1 alpha related protein [K03231]
* MTH_1768: conserved protein [K07562]
